Amino acid metabolism > aspartate group amino acid biosynthesis > aspartate-derived amino acids > aspartate-semialdehyde dehydrogenase
Arabidopsis thaliana, MapMan bin assignment (MapMan store resource 532)

Identifier: 4.2.2.2
Parent bin: Amino acid metabolism > aspartate group amino acid biosynthesis > aspartate-derived amino acids

Genes assigned to this bin (1):
- AT1G14810 (semialdehyde dehydrogenase family protein)
